7-cyano-7-deazaguanine biosynthesis in Parvibacter caecicola

Class: Purine metabolism. Proteins placed by automatic annotation (unreviewed entries).

Member: 6-carboxytetrahydropterin synthase (EC 4.1.2.50). Genes: E5982_05815 (A0A4T9TB92)
  7,8-dihydroneopterin 3'-triphosphate + H2O = 6-carboxy-5,6,7,8-tetrahydropterin + triphosphate + acetaldehyde + 2 H(+) [RHEA:27966]
Member: 7-carboxy-7-deazaguanine synthase (EC 4.3.99.3). Genes: queE (E5982_05820, A0A3N0ABS4)
  6-carboxy-5,6,7,8-tetrahydropterin + H(+) = 7-carboxy-7-carbaguanine + NH4(+) [RHEA:27974]
Member: 7-cyano-7-deazaguanine synthase (EC 6.3.4.20). Genes: queC (E5982_05825, A0A4T9TA32)
  7-carboxy-7-carbaguanine + NH4(+) + 2 ATP = 7-cyano-7-carbaguanine + 2 AMP + 2 diphosphate + 2 H(+) [RHEA:27982]
